# Cell wall organisation > cellulose > cellulose-hemicellulose network assembly

Organism: Hordeum vulgare
Source: MapMan bin assignment (PLAZA 5.0)

Cell wall organisation > cellulose > cellulose-hemicellulose network assembly > regulatory protein (CTL) (2):
Horvu_MOREX_5H01G432900 Horvu_MOREX_7H01G311100

Cell wall organisation > cellulose > cellulose-hemicellulose network assembly > regulatory protein (COB) (13):
Horvu_MOREX_2H01G097800, Horvu_MOREX_2H01G220700, Horvu_MOREX_2H01G220800, Horvu_MOREX_2H01G564400, Horvu_MOREX_3H01G052200, Horvu_MOREX_4H01G093600, Horvu_MOREX_4H01G298900, Horvu_MOREX_5H01G160000, Horvu_MOREX_5H01G391600, Horvu_MOREX_5H01G570200, Horvu_MOREX_5H01G570300, Horvu_MOREX_6H01G565600, Horvu_MOREX_7H01G149900

Cell wall organisation > cellulose > cellulose-hemicellulose network assembly > regulatory protein (KOBITO) (3):
- Horvu_MOREX_3H01G203800
- Horvu_MOREX_1H01G049600
- Horvu_MOREX_1H01G001100

Identifier: 21.1.2
Parent bin: Cell wall organisation > cellulose
Child terms with annotated genes: Cell wall organisation > cellulose > cellulose-hemicellulose network assembly > regulatory protein (CTL) (2); Cell wall organisation > cellulose > cellulose-hemicellulose network assembly > regulatory protein (COB) (13); Cell wall organisation > cellulose > cellulose-hemicellulose network assembly > regulatory protein (KOBITO) (3)
